Molybdopterin biosynthesis in Sphingomonas taxi

Class: Cofactor biosynthesis. Proteins placed by automatic annotation (unreviewed entries).

Member: molybdopterin synthase (EC 2.8.1.12). Genes: MC45_12070 (A0A097EHE5)
  2 [molybdopterin-synthase sulfur-carrier protein]-C-terminal-Gly-aminoethanethioate + cyclic pyranopterin phosphate + H2O = molybdopterin + 2 [molybdopterin-synthase sulfur-carrier protein]-C-terminal Gly-Gly + 2 H(+) [RHEA:26333]
Member: molybdopterin molybdotransferase (EC 2.10.1.1). Genes: MC45_04890 (A0A097EE74)
  adenylyl-molybdopterin + molybdate = Mo-molybdopterin + AMP + H(+) [RHEA:35047]
Member: GTP 3',8-cyclase (EC 4.1.99.22). Genes: moaA (MC45_00505, A0A097EC68)
  GTP + AH2 + S-adenosyl-L-methionine = (8S)-3',8-cyclo-7,8-dihydroguanosine 5'-triphosphate + 5'-deoxyadenosine + L-methionine + A + H(+) [RHEA:49576]
Member: cyclic pyranopterin monophosphate synthase (EC 4.6.1.17). Genes: moaC (MC45_04885, A0A097EE59)
  (8S)-3',8-cyclo-7,8-dihydroguanosine 5'-triphosphate = cyclic pyranopterin phosphate + diphosphate [RHEA:49580]
Other members. Genes: MC45_04225 (A0A097EDW5)
